Gemmobacter-aquarius (paromita98/RECONSTRUCTION-OF-GENOME-SCALE-METABOLIC-MODEL): 4-hydroxymandelate degradation
Organism: Paragemmobacter aquarius
7 reactions and 4 genes.

- H+ + Benzoylformate → CO2 + Benzaldehyde in the cytosol. benzoylformate carboxy-lyase (benzaldehyde-forming) (EC 4.1.1.7), no gene assigned.
- H+ + 4-Hydroxybenzoylformate → CO2 + p-Hydroxybenzaldehyde in the cytosol. 4-Hydroxybenzoylformate carboxy-lyase (EC 4.1.1.7), no gene assigned.
- H2O + NAD + p-Hydroxybenzaldehyde ⇌ 2 H+ + NADH + 4-Hydroxybenzoate in the cytosol. 4-hydroxybenzaldehyde:NAD+ oxidoreductase (EC 1.2.1.28), encoded by NZ_CP028918_1_1433931_1432498 or NZ_CP028918_1_498080_499537 or NZ_CP028918_1_542245_540866 or NZ_CP028918_1_722600_724018.
- H+ + O2 + NADPH + 4-Hydroxybenzoate → H2O + NADP + Protocatechuate in the cytosol. 4-hydroxybenzoate,NADPH:oxygen oxidoreductase (3-hydroxylating) (EC 1.14.13.2), no gene assigned.
- (S)-Mandelate ⇌ (R)-Mandelate in the cytosol. mandelate racemase (EC 5.1.2.2), no gene assigned.
- (S)-4-Hydroxymandelate ⇌ (R)-4-Hydroxymandelate in the cytosol. (S)-4-Hydroxymandelate racemase (EC 5.1.2.2), no gene assigned.
- H2O + NAD + 3-Hydroxybenzaldehyde ⇌ 2 H+ + NADH + 3-Hydroxybenzoate in the cytosol. 3-hydroxybenzaldehyde:NAD+ oxidoreductase (EC 1.2.1.28), encoded by NZ_CP028918_1_1433931_1432498 or NZ_CP028918_1_498080_499537 or NZ_CP028918_1_542245_540866 or NZ_CP028918_1_722600_724018.